Organism: Flammeovirga pacifica. Proteins placed by automatic annotation (unreviewed entries).

Sub-pathway: L-homocysteine from O-succinyl-L-homoserine
Step 1 of 1. Genes: metZ (NH26_18665, A0A1S1Z4Z3)
  O-succinyl-L-homoserine + hydrogen sulfide = L-homocysteine + succinate [RHEA:27826]

Sub-pathway: L-homoserine from L-aspartate
Step 1 of 3: aspartate kinase (EC 2.7.2.4). Genes: NH26_02750 (A0A1S1YWD9), NH26_04900 (A0A1S1YXX9)
  L-aspartate + ATP = 4-phospho-L-aspartate + ADP [RHEA:23776]
Step 1 of 3: aspartate kinase (EC 2.7.2.4); homoserine dehydrogenase (EC 1.1.1.3). Genes: NH26_14350 (A0A1S1Z2D7)
  L-aspartate + ATP = 4-phospho-L-aspartate + ADP [RHEA:23776]
  L-homoserine + NAD(+) = L-aspartate 4-semialdehyde + NADH + H(+) [RHEA:15757]
  L-homoserine + NADP(+) = L-aspartate 4-semialdehyde + NADPH + H(+) [RHEA:15761]
Step 2 of 3: aspartate-semialdehyde dehydrogenase (EC 1.2.1.11). Genes: asd (NH26_10740, A0A1S1Z0K5)
  L-aspartate 4-semialdehyde + phosphate + NADP(+) = 4-phospho-L-aspartate + NADPH + H(+) [RHEA:24284]

Sub-pathway: L-methionine from L-homocysteine (MetE route)
Step 1 of 1: 5-methyltetrahydropteroyltriglutamate--homocysteine S-methyltransferase (EC 2.1.1.14). Genes: metE (NH26_08710, A0A1S1YZK6)
  5-methyltetrahydropteroyltri-L-glutamate + L-homocysteine = tetrahydropteroyltri-L-glutamate + L-methionine [RHEA:21196]

Sub-pathway: L-methionine from L-homocysteine (MetH route)
Step 1 of 1: methionine synthase (EC 2.1.1.13). Genes: NH26_01730 (A0A1S1YVV2)
  (6S)-5-methyl-5,6,7,8-tetrahydrofolate + L-homocysteine = (6S)-5,6,7,8-tetrahydrofolate + L-methionine [RHEA:11172]

Sub-pathway: O-acetyl-L-homoserine from L-homoserine
Step 1 of 1: homoserine O-acetyltransferase (EC 2.3.1.31). Genes: metXA (NH26_06370, A0A1S1YYJ6)
  L-homoserine + acetyl-CoA = O-acetyl-L-homoserine + CoA [RHEA:13701]

Pathway: L-methionine biosynthesis via de novo pathway (amino-acid biosynthesis) in Flammeovirga pacifica.
